Molybdopterin biosynthesis in Dufourea novaeangliae

Class: Cofactor biosynthesis. Proteins placed by automatic annotation (unreviewed entries).

Member: molybdopterin synthase (EC 2.8.1.12). Genes: Mocs2 (WN55_10208, A0A154P2Y5)
  2 [molybdopterin-synthase sulfur-carrier protein]-C-terminal-Gly-aminoethanethioate + cyclic pyranopterin phosphate + H2O = molybdopterin + 2 [molybdopterin-synthase sulfur-carrier protein]-C-terminal Gly-Gly + 2 H(+) [RHEA:26333]
Member: molybdopterin molybdotransferase (EC 2.10.1.1); molybdopterin adenylyltransferase (EC 2.7.7.75). Genes: WN55_05992 (A0A154PNI4)
  adenylyl-molybdopterin + molybdate = Mo-molybdopterin + AMP + H(+) [RHEA:35047]
  molybdopterin + ATP + H(+) = adenylyl-molybdopterin + diphosphate [RHEA:31331]
Member: cyclic pyranopterin monophosphate synthase (EC 4.6.1.17). Genes: WN55_03314 (A0A154PL09)
  (8S)-3',8-cyclo-7,8-dihydroguanosine 5'-triphosphate = cyclic pyranopterin phosphate + diphosphate [RHEA:49580]
Member: cyclic pyranopterin monophosphate synthase (EC 4.6.1.17); GTP 3',8-cyclase (EC 4.1.99.22). Genes: WN55_03313 (A0A154PMX3)
  (8S)-3',8-cyclo-7,8-dihydroguanosine 5'-triphosphate = cyclic pyranopterin phosphate + diphosphate [RHEA:49580]
  GTP + AH2 + S-adenosyl-L-methionine = (8S)-3',8-cyclo-7,8-dihydroguanosine 5'-triphosphate + 5'-deoxyadenosine + L-methionine + A + H(+) [RHEA:49576]
